Guanine degradation in Paroceanicella profunda

Class: Purine metabolism. Proteins placed by automatic annotation (unreviewed entries).

Sub-pathway: xanthine from guanine
Step 1 of 1: guanine deaminase (EC 3.5.4.3). Genes: guaD (FDP22_19980, A0A5B8G3Z4)
  guanine + H2O + H(+) = xanthine + NH4(+) [RHEA:14665]
